Clusters of the STRING functional association network
Organism: Populus trichocarpa

Wax synthase domain, and Cellular response to molecule of bacterial origin: A0A2K1X6B1, A0A2K1X958, A0A2K1XQT0, A0A2K1Z3B2, A0A2K1ZUY6, A0A2K1ZYN0, A0A2K2C3V1, A0A3N7G2Y8, A9PD24_POPTR, B9GF21_POPTR, B9GKK2_POPTR, B9GMT2_POPTR, B9GP85_POPTR, B9HCG3_POPTR, B9HJR2_POPTR, B9HNV0_POPTR, U5FJV7_POPTR, U5GJI3_POPTR
Mixed, incl. Wax synthase domain, and Protein APEM9: A0A2K1X6B1, A0A2K1X958, A0A2K1Z3B2, A0A2K1ZYN0, A0A3N7G2Y8, B9GKK2_POPTR, B9GMT2_POPTR, B9HCG3_POPTR, B9HJR2_POPTR, B9HNV0_POPTR, U5FJV7_POPTR, U5GJI3_POPTR
Mixed, incl. Protein APEM9, and Cellular response to molecule of bacterial origin: A0A2K1X6B1, A0A2K1Z3B2, A0A2K1ZYN0, B9GMT2_POPTR, U5FJV7_POPTR, U5GJI3_POPTR
Mixed, incl. Cytoplasmic side of endosome membrane, and ADP-ribosylation factor family: SABATH21, A0A2K1Y3U0, A0A2K2A3T8, B9HLH6_POPTR, SABATH24, POPTR_T001600
Clathrin vesicle coat, and Eps15 homology domain: A0A2K1XW74, A0A2K1Y4I5, A0A2K1Y8B9, A0A2K1YEZ1, A0A2K1YXF6, A0A2K1Z1K5, A0A2K1Z1X7, A0A2K1ZCB6, A0A2K1ZD81, A0A2K2A3M5, A0A2K2AWX0, A0A2K2BBI0, A0A2K2BD05, A0A2K2BZT9, A0A2K2C256, A0A2K2C2P6, A0A2K2C4V1, A0A3N7F1U4, POPTR_T102700, A0A3N7FBW2, A0A3N7FXP9, A0A3N7G1H8, A0A3N7G6E0, A0A3N7G8X3, A0A3N7HJZ9, A9PAH4_POPTR, A9PCP3_POPTR, A9PDI1_POPTR, A9PDJ2_POPTR, B9GU78_POPTR, B9HJL1_POPTR, B9HND7_POPTR, B9HPS8_POPTR, B9HQK6_POPTR, B9HSM0_POPTR, B9IQP5_POPTR, U5FQA6_POPTR, U5GUS4_POPTR
Clathrin vesicle coat, and Eps15 homology domain: A0A2K1XW74, A0A2K1Y4I5, A0A2K1Y8B9, A0A2K1YEZ1, A0A2K1YXF6, A0A2K1Z1X7, A0A2K1ZCB6, A0A2K1ZD81, A0A2K2A3M5, A0A2K2AWX0, A0A2K2BBI0, A0A2K2BD05, A0A2K2BZT9, A0A2K2C2P6, A0A2K2C4V1, A0A3N7F1U4, POPTR_T102700, A0A3N7FBW2, A0A3N7FXP9, A0A3N7G1H8, A0A3N7G6E0, A0A3N7G8X3, A9PAH4_POPTR, A9PCP3_POPTR, A9PDI1_POPTR, A9PDJ2_POPTR, B9GU78_POPTR, B9HND7_POPTR, B9HQK6_POPTR, B9HSM0_POPTR, B9IQP5_POPTR, U5FQA6_POPTR, U5GUS4_POPTR
Clathrin vesicle coat, and Eps15 homology domain: A0A2K1XW74, A0A2K1Y4I5, A0A2K1Y8B9, A0A2K1Z1X7, A0A2K1ZCB6, A0A2K1ZD81, A0A2K2A3M5, A0A2K2AWX0, A0A2K2BD05, A0A2K2C2P6, A0A2K2C4V1, A0A3N7F1U4, POPTR_T102700, A0A3N7FBW2, A0A3N7FXP9, A0A3N7G6E0, A0A3N7G8X3, A9PAH4_POPTR, A9PCP3_POPTR, A9PDI1_POPTR, A9PDJ2_POPTR, B9GU78_POPTR, B9HND7_POPTR, B9HQK6_POPTR, B9HSM0_POPTR, B9IQP5_POPTR, U5FQA6_POPTR, U5GUS4_POPTR
LDL clearance, and NECAP, PHear domain: A0A2K1XW74, A0A2K1Y4I5, A0A2K1Y8B9, A0A2K1Z1X7, A0A2K1ZCB6, A0A2K1ZD81, A0A2K2A3M5, A0A2K2AWX0, A0A2K2BD05, A0A2K2C2P6, A0A2K2C4V1, POPTR_T102700, A0A3N7FXP9, A9PAH4_POPTR, A9PCP3_POPTR, A9PDI1_POPTR, A9PDJ2_POPTR, B9HND7_POPTR, B9HQK6_POPTR, B9HSM0_POPTR, B9IQP5_POPTR, U5FQA6_POPTR, U5GUS4_POPTR
LDL clearance, and NECAP, PHear domain: A0A2K1XW74, A0A2K1Y4I5, A0A2K1Z1X7, A0A2K1ZD81, A0A2K2AWX0, A0A2K2BD05, A0A2K2C2P6, A0A2K2C4V1, A0A3N7FXP9, A9PAH4_POPTR, A9PCP3_POPTR, A9PDI1_POPTR, A9PDJ2_POPTR, B9HND7_POPTR, B9HQK6_POPTR, B9HSM0_POPTR, U5GUS4_POPTR
LDL clearance, and NECAP, PHear domain: A0A2K1Y4I5, A0A2K2AWX0, A0A2K2BD05, A0A2K2C4V1, A0A3N7FXP9, A9PAH4_POPTR, A9PCP3_POPTR, A9PDI1_POPTR, A9PDJ2_POPTR, B9HQK6_POPTR, U5GUS4_POPTR
AP-2 adaptor complex, and Mu2, C-terminal domain: A0A2K2AWX0, A0A3N7FXP9, A9PAH4_POPTR, A9PDI1_POPTR, B9HQK6_POPTR, U5GUS4_POPTR
Clathrin adaptor activity, and NECAP, PHear domain: A0A2K1Y8B9, A0A2K2A3M5, POPTR_T102700, B9IQP5_POPTR, U5FQA6_POPTR
AP-type membrane coat adaptor complex, and Glucosylceramidase activity: POPTR_T163400, A0A2K1WR09, A0A2K1WX44, A0A2K1XDT8, A0A2K1XHX3, A0A2K1YN13, A0A2K1YXD4, A0A2K1ZJN4, A0A2K1ZN88, A0A2K2AFQ9, A0A2K2AYT0, A0A2K2AZH9, A0A2K2B5Q3, A0A2K2B9J3, A0A2K2BB62, A0A3N7EI42, A0A3N7G0V0, A0A3N7HB72, B9GKF2_POPTR, B9GN34_POPTR, B9GWT9_POPTR, B9H8U9_POPTR, B9H9C3_POPTR, B9HC63_POPTR, B9HGM0_POPTR, B9HTU8_POPTR, B9I2H8_POPTR, B9I6P5_POPTR, B9IC94_POPTR, B9IEW7_POPTR, B9IIW5_POPTR, B9IQA8_POPTR, B9N468_POPTR, U5GHH1_POPTR
AP-type membrane coat adaptor complex, and Glucosylceramidase activity: POPTR_T163400, A0A2K1WR09, A0A2K1WX44, A0A2K1XDT8, A0A2K1XHX3, A0A2K1YN13, A0A2K1YXD4, A0A2K1ZJN4, A0A2K1ZN88, A0A2K2AFQ9, A0A2K2B5Q3, A0A3N7EI42, A0A3N7G0V0, A0A3N7HB72, B9GKF2_POPTR, B9GN34_POPTR, B9GWT9_POPTR, B9H8U9_POPTR, B9H9C3_POPTR, B9HC63_POPTR, B9HGM0_POPTR, B9HTU8_POPTR, B9I2H8_POPTR, B9I6P5_POPTR, B9IC94_POPTR, B9IIW5_POPTR, B9IQA8_POPTR, B9N468_POPTR, U5GHH1_POPTR
AP-type membrane coat adaptor complex: A0A2K1XDT8, A0A2K1XHX3, A0A2K1YN13, A0A2K1YXD4, A0A2K1ZJN4, A0A2K1ZN88, A0A2K2AFQ9, A0A3N7EI42, A0A3N7HB72, B9GKF2_POPTR, B9GN34_POPTR, B9GWT9_POPTR, B9H8U9_POPTR, B9H9C3_POPTR, B9HC63_POPTR, B9HGM0_POPTR, B9HTU8_POPTR, B9I2H8_POPTR, B9I6P5_POPTR, B9IC94_POPTR, B9IIW5_POPTR, B9IQA8_POPTR, B9N468_POPTR, U5GHH1_POPTR
AP-type membrane coat adaptor complex: A0A2K1XDT8, A0A2K1XHX3, A0A2K1YN13, A0A2K1YXD4, A0A2K1ZJN4, A0A2K1ZN88, A0A2K2AFQ9, A0A3N7EI42, A0A3N7HB72, B9GKF2_POPTR, B9GWT9_POPTR, B9H9C3_POPTR, B9HC63_POPTR, B9HTU8_POPTR, B9I2H8_POPTR, B9I6P5_POPTR, B9IC94_POPTR, B9N468_POPTR, U5GHH1_POPTR
Clathrin adaptor complex: A0A2K1YN13, A0A3N7EI42, B9GKF2_POPTR, B9H9C3_POPTR, B9HC63_POPTR, B9HTU8_POPTR, B9I2H8_POPTR, U5GHH1_POPTR
AP-3 adaptor complex, and Clathrin adaptor, mu subunit, conserved site: A0A2K1XHX3, A0A2K1YXD4, A0A2K1ZN88, A0A2K2AFQ9, A0A3N7HB72, B9I6P5_POPTR, B9N468_POPTR
Mixed, incl. Ribosome biogenesis, and WDR74/Nsa1: A0A2K1XKF7, A0A2K1YAW6, A0A2K1YZ61, A0A2K1Z6I9, A0A2K1ZKX2, A0A2K2ATI6, A0A2K2AYI8, A9PEM5_POPTR, A9PEW5_POPTR, B9HZX2_POPTR, B9I9S4_POPTR, B9IK71_POPTR
Mixed, incl. PeBoW complex, and UPF0113, PUA domain: A0A2K1ZKX2, A0A2K2ATI6, A0A2K2AYI8, A9PEM5_POPTR, A9PEW5_POPTR, B9IK71_POPTR
Clathrin light chain: A0A2K1WSA8, A0A2K1YFP6, B9H272_POPTR, B9HHM6_POPTR, B9HSQ2_POPTR, B9IG82_POPTR
ADP-ribosylation factor GTPase-activating protein AGD14-like, and Synaptobrevin-like: A0A2K1WVC3, A0A2K1Y262, A0A2K2A7P7, A0A2K2BNN0, A9P970_POPTR, B9ICK8_POPTR
Retromer complex, and Glycoside hydrolase, family 16, active site: POPTR_T134100, POPTR_T112400, POPTR_T112300, A0A2K1X0R9, A0A2K1YGZ4, A0A2K1ZQ38, A0A2K2B7W5, A0A2K2BNW9, A0A2K2C8V4, A0A3N7EII1, A0A3N7EPD6, A0A3N7FQB0, A9PBP3_POPTR, A9PCL0_POPTR, A9PFI4_POPTR, A9PHP9_POPTR, B9GMW8_POPTR, B9H504_POPTR, B9H505_POPTR, B9HAZ7_POPTR, B9HPU3_POPTR, B9I120_POPTR, B9IA32_POPTR, B9IM13_POPTR, B9INR7_POPTR, B9N808_POPTR, U5GBE7_POPTR
Retromer complex, and Xyloglucan-specific endo-beta-1,4-glucanase activity: POPTR_T112300, A0A2K1X0R9, A0A2K1YGZ4, A0A2K1ZQ38, A0A2K2C8V4, A0A3N7EII1, A0A3N7EPD6, A0A3N7FQB0, A9PBP3_POPTR, A9PCL0_POPTR, A9PFI4_POPTR, B9H504_POPTR, B9H505_POPTR, B9HAZ7_POPTR, B9HPU3_POPTR, B9I120_POPTR, B9IA32_POPTR, B9IM13_POPTR, B9INR7_POPTR, B9N808_POPTR, U5GBE7_POPTR
Retromer complex: POPTR_T112300, A0A2K1X0R9, A0A2K1ZQ38, A0A2K2C8V4, A0A3N7EII1, A0A3N7EPD6, A9PCL0_POPTR, A9PFI4_POPTR, B9H504_POPTR, B9H505_POPTR, B9HAZ7_POPTR, B9HPU3_POPTR, B9I120_POPTR, B9INR7_POPTR, B9N808_POPTR, U5GBE7_POPTR
Retromer complex: A0A2K1ZQ38, A0A2K2C8V4, A0A3N7EII1, A0A3N7EPD6, A9PCL0_POPTR, A9PFI4_POPTR, B9H504_POPTR, B9HPU3_POPTR, B9I120_POPTR, B9N808_POPTR, U5GBE7_POPTR
Vacuolar protein sorting-associated protein 35, C-terminal, and Arrestin-like, C-terminal: A0A2K2C8V4, A0A3N7EPD6, A9PFI4_POPTR, B9H504_POPTR, B9HPU3_POPTR, U5GBE7_POPTR
Exocyst: POPTR_T173800, A0A2K1WRR2, A0A2K1X5L2, A0A2K1X5M8, A0A2K1XA09, A0A2K1XC17, A0A2K1XQ51, A0A2K1XQD1, A0A2K1XZE2, A0A2K1Y4K1, A0A2K1YYS4, A0A2K1Z1R7, A0A2K1Z9N6, A0A2K1Z9N7, A0A2K1ZB44, A0A2K1ZBY3, A0A2K1ZNX1, A0A2K2A4Y2, A0A2K2AIZ0, A0A2K2BLU9, A0A2K2C2J8, A0A3N7FC25, POPTR_T169800, A0A3N7FYU0, A0A3N7G0B9, A0A3N7G4K0, A0A3N7G701, A0A3N7I0K6, A9PCC0_POPTR, B9GMP7_POPTR, B9GP11_POPTR, B9GQD4_POPTR, B9GRF7_POPTR, B9GTJ6_POPTR, B9GVY9_POPTR, B9H8R1_POPTR, B9H9A2_POPTR, B9HCA8_POPTR, B9HKM4_POPTR, B9HTX5_POPTR, B9HV40_POPTR, B9HVK5_POPTR, B9I6L2_POPTR, B9I8Q0_POPTR, B9I9Q0_POPTR, B9I9Q1_POPTR, B9IBE7_POPTR, B9IBQ8_POPTR, B9ICL0_POPTR, B9IIE9_POPTR, B9IK77_POPTR, B9ILE5_POPTR, B9INR9_POPTR, B9N675_POPTR, B9NA75_POPTR, U5FUP3_POPTR, U5G2S5_POPTR, U5GD69_POPTR, POPTR_T169700
Exocyst: POPTR_T173800, A0A2K1WRR2, A0A2K1X5L2, A0A2K1X5M8, A0A2K1XA09, A0A2K1XC17, A0A2K1XQ51, A0A2K1Y4K1, A0A2K1YYS4, A0A2K1Z1R7, A0A2K1Z9N6, A0A2K1Z9N7, A0A2K1ZB44, A0A2K1ZBY3, A0A2K1ZNX1, A0A2K2A4Y2, A0A2K2AIZ0, A0A2K2BLU9, A0A2K2C2J8, A0A3N7FC25, POPTR_T169800, A0A3N7G0B9, A0A3N7G4K0, A0A3N7G701, A0A3N7I0K6, B9GMP7_POPTR, B9GP11_POPTR, B9GQD4_POPTR, B9GRF7_POPTR, B9GTJ6_POPTR, B9GVY9_POPTR, B9H8R1_POPTR, B9H9A2_POPTR, B9HCA8_POPTR, B9HKM4_POPTR, B9HTX5_POPTR, B9HV40_POPTR, B9HVK5_POPTR, B9I6L2_POPTR, B9I8Q0_POPTR, B9I9Q0_POPTR, B9I9Q1_POPTR, B9IBE7_POPTR, B9IBQ8_POPTR, B9ICL0_POPTR, B9IIE9_POPTR, B9IK77_POPTR, B9ILE5_POPTR, B9INR9_POPTR, B9N675_POPTR, B9NA75_POPTR, U5FUP3_POPTR, U5G2S5_POPTR, POPTR_T169700
Exocyst: POPTR_T173800, A0A2K1WRR2, A0A2K1X5M8, A0A2K1XA09, A0A2K1XC17, A0A2K1XQ51, A0A2K1Y4K1, A0A2K1YYS4, A0A2K1Z1R7, A0A2K1Z9N6, A0A2K1Z9N7, A0A2K1ZB44, A0A2K1ZBY3, A0A2K1ZNX1, A0A2K2A4Y2, A0A2K2AIZ0, A0A2K2BLU9, A0A2K2C2J8, POPTR_T169800, A0A3N7G0B9, A0A3N7G4K0, A0A3N7G701, A0A3N7I0K6, B9GMP7_POPTR, B9GP11_POPTR, B9GQD4_POPTR, B9GRF7_POPTR, B9GTJ6_POPTR, B9H8R1_POPTR, B9H9A2_POPTR, B9HCA8_POPTR, B9HKM4_POPTR, B9HTX5_POPTR, B9HV40_POPTR, B9HVK5_POPTR, B9I6L2_POPTR, B9I8Q0_POPTR, B9I9Q0_POPTR, B9I9Q1_POPTR, B9IBE7_POPTR, B9IBQ8_POPTR, B9ICL0_POPTR, B9IIE9_POPTR, B9IK77_POPTR, B9INR9_POPTR, B9NA75_POPTR, U5FUP3_POPTR, U5G2S5_POPTR, POPTR_T169700
Exocyst: POPTR_T173800, A0A2K1WRR2, A0A2K1X5M8, A0A2K1XA09, A0A2K1XC17, A0A2K1XQ51, A0A2K1Y4K1, A0A2K1YYS4, A0A2K1Z1R7, A0A2K1Z9N7, A0A2K1ZB44, A0A2K1ZBY3, A0A2K1ZNX1, A0A2K2A4Y2, A0A2K2AIZ0, A0A2K2BLU9, POPTR_T169800, A0A3N7G4K0, A0A3N7G701, A0A3N7I0K6, B9GMP7_POPTR, B9GP11_POPTR, B9GQD4_POPTR, B9GRF7_POPTR, B9GTJ6_POPTR, B9H8R1_POPTR, B9H9A2_POPTR, B9HKM4_POPTR, B9HTX5_POPTR, B9HVK5_POPTR, B9I6L2_POPTR, B9I8Q0_POPTR, B9I9Q0_POPTR, B9I9Q1_POPTR, B9IBE7_POPTR, B9IBQ8_POPTR, B9ICL0_POPTR, B9IIE9_POPTR, B9IK77_POPTR, B9INR9_POPTR, B9NA75_POPTR, U5FUP3_POPTR, U5G2S5_POPTR, POPTR_T169700
Exocyst: A0A2K1WRR2, A0A2K1XA09, A0A2K1XC17, A0A2K1XQ51, A0A2K1Y4K1, A0A2K1YYS4, A0A2K1Z9N7, A0A2K1ZB44, A0A2K1ZBY3, A0A2K2A4Y2, A0A2K2AIZ0, A0A2K2BLU9, POPTR_T169800, A0A3N7G4K0, A0A3N7G701, A0A3N7I0K6, B9GMP7_POPTR, B9GP11_POPTR, B9GQD4_POPTR, B9GRF7_POPTR, B9GTJ6_POPTR, B9H8R1_POPTR, B9H9A2_POPTR, B9HKM4_POPTR, B9HTX5_POPTR, B9HVK5_POPTR, B9I6L2_POPTR, B9I8Q0_POPTR, B9I9Q0_POPTR, B9IBE7_POPTR, B9IBQ8_POPTR, B9ICL0_POPTR, B9IIE9_POPTR, B9IK77_POPTR, B9INR9_POPTR, B9NA75_POPTR, U5FUP3_POPTR, U5G2S5_POPTR, POPTR_T169700
Exocyst: A0A2K1WRR2, A0A2K1XA09, A0A2K1XQ51, A0A2K1Y4K1, A0A2K1YYS4, A0A2K1Z9N7, A0A2K1ZB44, A0A2K1ZBY3, A0A2K2A4Y2, A0A2K2AIZ0, A0A2K2BLU9, A0A3N7G4K0, A0A3N7I0K6, B9GP11_POPTR, B9GQD4_POPTR, B9GRF7_POPTR, B9GTJ6_POPTR, B9H8R1_POPTR, B9H9A2_POPTR, B9HKM4_POPTR, B9HTX5_POPTR, B9HVK5_POPTR, B9I6L2_POPTR, B9I8Q0_POPTR, B9I9Q0_POPTR, B9IBE7_POPTR, B9IBQ8_POPTR, B9ICL0_POPTR, B9IIE9_POPTR, B9IK77_POPTR, B9INR9_POPTR, B9NA75_POPTR, U5FUP3_POPTR, U5G2S5_POPTR
Exocyst: A0A2K1WRR2, A0A2K1XA09, A0A2K1XQ51, A0A2K1Y4K1, A0A2K1YYS4, A0A2K1Z9N7, A0A2K1ZB44, A0A2K1ZBY3, A0A2K2A4Y2, A0A2K2AIZ0, A0A2K2BLU9, A0A3N7G4K0, A0A3N7I0K6, B9GP11_POPTR, B9GQD4_POPTR, B9GRF7_POPTR, B9GTJ6_POPTR, B9H8R1_POPTR, B9H9A2_POPTR, B9HTX5_POPTR, B9HVK5_POPTR, B9I6L2_POPTR, B9I8Q0_POPTR, B9I9Q0_POPTR, B9ICL0_POPTR, B9IIE9_POPTR, B9INR9_POPTR, U5FUP3_POPTR, U5G2S5_POPTR
Exocyst: A0A2K1WRR2, A0A2K1XA09, A0A2K1XQ51, A0A2K1Y4K1, A0A2K1YYS4, A0A2K1Z9N7, A0A2K1ZB44, A0A2K1ZBY3, A0A2K2A4Y2, A0A2K2AIZ0, A0A2K2BLU9, B9GP11_POPTR, B9GQD4_POPTR, B9GTJ6_POPTR, B9H8R1_POPTR, B9HTX5_POPTR, B9I6L2_POPTR, B9I8Q0_POPTR, B9I9Q0_POPTR, B9ICL0_POPTR, B9IIE9_POPTR, B9INR9_POPTR, U5FUP3_POPTR, U5G2S5_POPTR
Exocyst: A0A2K1WRR2, A0A2K1XA09, A0A2K1XQ51, A0A2K1Y4K1, A0A2K1YYS4, A0A2K1Z9N7, A0A2K1ZB44, A0A2K1ZBY3, A0A2K2AIZ0, A0A2K2BLU9, B9GP11_POPTR, B9GQD4_POPTR, B9GTJ6_POPTR, B9HTX5_POPTR, B9I8Q0_POPTR, B9I9Q0_POPTR, B9ICL0_POPTR, U5FUP3_POPTR, U5G2S5_POPTR
Mixed, incl. Extracellular vesicle, and Exocyst complex component Sec5: A0A2K1WRR2, A0A2K1XA09, A0A2K1XQ51, A0A2K1Y4K1, A0A2K1YYS4, A0A2K1Z9N7, A0A2K1ZB44, A0A2K2AIZ0, B9GP11_POPTR, B9GQD4_POPTR, B9GTJ6_POPTR, B9I8Q0_POPTR, B9I9Q0_POPTR, U5G2S5_POPTR
Extracellular vesicle, and Exocyst complex component Sec5: A0A2K1WRR2, A0A2K1XQ51, A0A2K1ZB44, A0A2K2AIZ0, B9GQD4_POPTR
Extracellular vesicle, and Exocyst complex component Sec5: A0A2K1Y4K1, A0A2K1YYS4, B9GP11_POPTR, B9GTJ6_POPTR, B9I8Q0_POPTR
Mixed, incl. Exostosin, GT47 domain, and Endolysosome: POPTR_T111700, POPTR_T071700, A0A2K1WPJ4, A0A2K1WPV4, A0A2K1WXU9, A0A2K1XCI1, A0A2K1XIX4, A0A2K1XM49, A0A2K1Y0Z4, A0A2K1Y248, A0A2K1Y6Y4, A0A2K1YBG6, A0A2K1YCP1, A0A2K1YHQ5, A0A2K1YPC2, A0A2K1ZB22, A0A2K1ZI47, A0A2K1ZYC8, A0A2K2A0C2, A0A2K2A5C9, A0A2K2AD48, A0A2K2AHZ8, A0A2K2AZ04, A0A2K2AZE2, A0A2K2C2P4, A0A2K2C3X4, A0A2K2C767, A0A3N7FBT3, A0A3N7FQ90, A0A3N7H4R3, A9P8B6_POPTR, A9PFS7_POPTR, B9GET1_POPTR, B9GKT0_POPTR, B9H868_POPTR, B9HB00_POPTR, B9HLB3_POPTR, B9HNU2_POPTR, B9HPI5_POPTR, B9HW12_POPTR, B9HYC9_POPTR, B9IFA3_POPTR, B9IGB6_POPTR, B9IGV8_POPTR, B9IN56_POPTR, B9IN81_POPTR, B9IPA2_POPTR, B9IQM2_POPTR, B9N4D1_POPTR, B9N5C3_POPTR, U5FSX8_POPTR, U7E2P3_POPTR
